Organism: Sorghum bicolor
Source: MapMan bin assignment (PLAZA 5.0)

Genes assigned to this bin (1):
- LOC8073907 (lysophospholipid acyltransferase 1)

MapMan bin: Lipid metabolism > glycerolipid biosynthesis > phosphatidylcholine > acyl-CoA:lysophosphatidylcholine acyltransferase
Identifier: 5.2.5.6
Parent bin: Lipid metabolism > glycerolipid biosynthesis > phosphatidylcholine
